UDP-N-acetyl-alpha-D-glucosamine biosynthesis in Globisporangium ultimum DAOM BR144

Class: Nucleotide-sugar biosynthesis. Proteins placed by automatic annotation (unreviewed entries).

Sub-pathway: N-acetyl-alpha-D-glucosamine 1-phosphate from alpha-D-glucosamine 6-phosphate (route I)
Step 2 of 2: phosphoacetylglucosamine mutase (EC 5.4.2.3). Genes: PYU1_G009805 (K3WXX5)
  N-acetyl-alpha-D-glucosamine 1-phosphate = N-acetyl-D-glucosamine 6-phosphate [RHEA:23804]

Not placed at a step:
Other members. Genes: PYU1_G000113 (K3W572), PYU1_G007568 (K3WRJ0), PYU1_G007569 (K3WRJ1), PYU1_G012272 (K3X4Z9), PYU1_G013940 (K3X9S0)
